A KEGG organism pathway
Organism: Desulfovibrio mangrovi (Prokaryotes > Bacteria > Thermodesulfobacteriota > Desulfovibrio)
Derived from the reference map by orthology, which does not show that the pathway is active here.
Only part of this genome's gene assignments is listed here.

[Genes]
  secA (N1030_16685): preprotein translocase subunit SecA [K03070; EC 7.4.2.8]
  secD (N1030_04360): preprotein translocase subunit SecD [K03072]
  secE (N1030_16155): preprotein translocase subunit SecE [K03073]
  secF (N1030_04365): preprotein translocase subunit SecF [K03074]
  secG (N1030_04815): preprotein translocase subunit SecG [K03075]
  secY (N1030_06380): preprotein translocase subunit SecY [K03076]
  ffh (N1030_16765): signal recognition particle protein [K03106; EC 3.6.5.4]
  ftsY (N1030_11125): fused signal recognition particle receptor [K03110]
  tatB (N1030_02770): sec-independent protein translocase protein TatB [K03117]
  tatC (N1030_02765): sec-independent protein translocase protein TatC [K03118]
  yajC (N1030_04355): preprotein translocase subunit YajC [K03210]
  yidC (N1030_03045): YidC/Oxa1 family membrane protein insertase [K03217]

This pathway is Bacterial secretion system - Desulfovibrio mangrovi.
KEGG pathway psyf03070
Class: Environmental Information Processing > Membrane transport
